One subsystem of Gut microbiome atlas model msp_0784, a genome-scale metabolic model of unclassified Ruminococcaceae (metagenomic species pangenome msp_0784): 3 reactions.
The model file names no subsystems; reactions are grouped by the subsystem or pathway that their identifiers have in BiGG, VMH, KEGG or MetaCyc, so a group may be only a fragment of its pathway.

1. Tetrahydrofolate:L-glutamate gamma-ligase (ADP-forming), EC 6.3.2.17
   ATP + L-Glutamate + Tetrahydrofolate → ADP + Phosphate + H+ + THF-L-glutamate  (cytosol)

2. 7,8-dihydropteroate:L-glutamate ligase (ADP-forming), EC 6.3.2.12, 6.3.2.17
   ATP + L-Glutamate + Dihydropteroate → ADP + Phosphate + H+ + Dihydrofolate  (cytosol)

3. 2-Amino-4-hydroxy-6-(erythro-1,2,3-trihydroxypropyl), EC 3.1.3.1
   3 H2O + 7,8-Dihydroneopterin 3'-triphosphate → 3 Phosphate + 3 H+ + Dihydroneopterin  (cytosol)

Subsystem: Folate biosynthesis